Amino acid metabolism > biosynthesis > serine family > cysteine > O-acetylserine sulfydrylase (OASS)
Schrenkiella parvula, MapMan bin assignment (PLAZA 5.0)

Identifier: 4.1.4.2.2
Parent bin: Amino acid metabolism > biosynthesis > serine family > cysteine

Genes assigned to this bin (4):
- Sp3g20230
- Sp4g25820
- Sp5g03450
- Sp7g13020
